Organism: Miscanthus sinensis
Source: MapMan bin assignment (PLAZA 5.0)

Genes assigned to this bin (2):
- Misin05G245400
- Misin06G257100

MapMan bin: Coenzyme metabolism > iron-sulfur cluster assembly machinery > cytosolic CIA system > assembly phase > electron donor complex > component TAH18
Identifier: 7.11.3.1.1.2
Parent bin: Coenzyme metabolism > iron-sulfur cluster assembly machinery > cytosolic CIA system > assembly phase > electron donor complex
